Siroheme biosynthesis in Pelagibacterium lacus

Class: Porphyrin-containing compound metabolism. Proteins placed by automatic annotation (unreviewed entries).

Sub-pathway: sirohydrochlorin from precorrin-2
Step 1 of 1: precorrin-2 dehydrogenase (EC 1.3.1.76). Genes: cobA (DVH29_02260, A0A369WAP2)
  precorrin-2 + NAD(+) = sirohydrochlorin + NADH + 2 H(+) [RHEA:15613]

Not placed at a step:
Other members. Genes: cobA (DVH29_03340, A0A369W5Z6)
